Transport, extracellular in Buchnera aphidicola Schlechtendalia chinensis SC
Subsystem of EMBL GEMs Buchnera aphidicola Schlechtendalia chinensis SC, a genome-scale metabolic model of Buchnera aphidicola Schlechtendalia chinensis SC. It holds 26 reactions and 2 genes.
The model file names no subsystems; reactions are grouped by the subsystem or pathway that their identifiers have in BiGG, VMH, KEGG or MetaCyc, so a group may be only a fragment of its pathway.

- Acetaldehyde [extracellular space] <=> Acetaldehyde [cytosol]. Acetaldehyde reversible transport, spontaneous (no gene).
- 2-Oxoglutarate [extracellular space] + H+ [extracellular space] <=> 2-Oxoglutarate [cytosol] + H+ [cytosol]. 2 oxoglutarate reversible transport via symport, no gene assigned.
- D Arabinose [extracellular space] <=> D Arabinose [cytosol]. D arabinose reversible transport, no gene assigned.
- L-Arginine [extracellular space] + H+ [extracellular space] => L-Arginine [cytosol] + H+ [cytosol]. L arganine reversible transport via proton symport, no gene assigned.
- Benzoate [extracellular space] <=> Benzoate [cytosol]. Benzoate transport (diffusion), spontaneous (no gene).
- CO2 [extracellular space] <=> CO2 [cytosol]. CO2 transporter via diffusion, spontaneous (no gene).
- Deoxyadenosine [extracellular space] + H+ [extracellular space] => Deoxyadenosine [cytosol] + H+ [cytosol]. Deoxyadenosine transport in via proton symport, no gene assigned.
- ATP [cytosol] + H2O [cytosol] + Meso-2,6-Diaminoheptanedioate [extracellular space] => Meso-2,6-Diaminoheptanedioate [cytosol] + ADP [cytosol] + H+ [cytosol] + Phosphate [cytosol]. M-diaminopimelic acid ABC transport, no gene assigned.
- Deoxyinosine [extracellular space] + H+ [extracellular space] => Deoxyinosine [cytosol] + H+ [cytosol]. Deoxyinosine transport in via proton symport, no gene assigned.
- Fe2+ [extracellular space] => Fe2+ [cytosol]. Iron  II  transport, no gene assigned.
- Formate [extracellular space] <=> Formate [cytosol]. Formate transport via diffusion, no gene assigned.
- D-Glyceraldehyde [extracellular space] <=> D-Glyceraldehyde [cytosol]. Glyceraldehyde facilitated diffusion, encoded by WP_075474183.1.
- Glycerol [cytosol] <=> Glycerol [extracellular space]. Glycerol transport via channel, encoded by WP_075474183.1.
- Guanine [extracellular space] + H+ [extracellular space] => Guanine [cytosol] + H+ [cytosol]. Guanine reversible transport via proton symport, no gene assigned.
- H2O [extracellular space] <=> H2O [cytosol]. H2O transport via diffusion, spontaneous (no gene).
- Hydrogen sulfide [extracellular space] <=> Hydrogen sulfide [cytosol]. H2St, spontaneous (no gene).
- Hypoxanthine [extracellular space] <=> Hypoxanthine [cytosol]. Hypoxanthine transport, no gene assigned.
- Nicotinate [extracellular space] => Nicotinate [cytosol]. Nicotinic acid transport, no gene assigned.
- Ammonium [extracellular space] <=> Ammonium [cytosol]. Ammonia reversible transport, spontaneous (no gene).
- NMN [extracellular space] => NMN [cytosol]. NMN permease, no gene assigned.
- O2 [extracellular space] <=> O2 [cytosol]. O2 transport  diffusion, spontaneous (no gene).
- Ornithine [extracellular space] <=> Ornithine [cytosol]. Ornithine transport via diffusion, no gene assigned.
- H+ [extracellular space] + Phosphate [extracellular space] <=> H+ [cytosol] + Phosphate [cytosol]. Phosphate reversible transport via symport, encoded by WP_075474407.1.
- H+ [extracellular space] + Succinate [extracellular space] <=> H+ [cytosol] + Succinate [cytosol]. Succinate transport via proton symport, no gene assigned.
- H+ [extracellular space] + Thiamin [extracellular space] => H+ [cytosol] + Thiamin [cytosol]. Thiamine transport in via proton symport, no gene assigned.
- Urea [extracellular space] <=> Urea [cytosol]. Urea transport via facilitate diffusion, encoded by WP_075474183.1.

Genes: WP_075474183.1, WP_075474407.1